# NEGR1
Organism: Canis lupus familiaris

Ligands in cell-cell communication lists:
NEGR1: listed by ConnectomeDB2025; inferred from the human pair; PMID 30956130